Arginine and proline metabolism - Marinomonas primoryensis
KEGG pathway mpri00330
Organism: Marinomonas primoryensis (Prokaryotes > Bacteria > other Gammaproteobacteria > Marinomonas)
The steps and any description are KEGG's general ones. This genome's genes are matched to them by orthology.
Class: Metabolism > Amino acid metabolism

Arginine succinyltransferase pathway, arginine => glutamate (module M00879, complete in this genome):
1. L-Arginine => N2-Succinyl-L-arginine. Succinyl-CoA + L-Arginine <=> CoA + N2-Succinyl-L-arginine (R00832, EC 2.3.1.109). Catalysed by arginine N-succinyltransferase: aruF (MP3633_3202), aruG (MP3633_3203).
2. N2-Succinyl-L-arginine => N2-Succinyl-L-ornithine. N2-Succinyl-L-arginine + 2 H2O <=> N2-Succinyl-L-ornithine + CO2 + 2 Ammonia (R04189, EC 3.5.3.23). Catalysed by succinylarginine dihydrolase: aruB (MP3633_3205).
3. N2-Succinyl-L-ornithine => N-Succinyl-L-glutamate 5-semialdehyde. N2-Succinyl-L-ornithine + 2-Oxoglutarate <=> N-Succinyl-L-glutamate 5-semialdehyde + L-Glutamate (R04217, EC 2.6.1.81). Catalysed by succinylornithine aminotransferase: aruC (MP3633_2905).
4. N-Succinyl-L-glutamate 5-semialdehyde => N-Succinyl-L-glutamate. N-Succinyl-L-glutamate 5-semialdehyde + NAD+ + H2O <=> N-Succinyl-L-glutamate + NADH + H+ (R05049, EC 1.2.1.71). Catalysed by succinylglutamic semialdehyde dehydrogenase: aruD (MP3633_3204).
5. N-Succinyl-L-glutamate => L-Glutamate. N-Succinyl-L-glutamate + H2O <=> L-Glutamate + Succinate (R00411, EC 3.5.1.96). Catalysed by succinylglutamate desuccinylase: aruE (MP3633_2892).

Proline biosynthesis, glutamate => proline (module M00015, complete in this genome):
1. L-Glutamate => L-Glutamyl 5-phosphate. ATP + L-Glutamate <=> ADP + L-Glutamyl 5-phosphate (R00239, EC 2.7.2.11). Catalysed by glutamate 5-kinase: proB (MP3633_3588).
2. L-Glutamyl 5-phosphate => L-Glutamate 5-semialdehyde. L-Glutamate 5-semialdehyde + Orthophosphate + NADP+ <=> L-Glutamyl 5-phosphate + NADPH + H+ (R03313, EC 1.2.1.41). Catalysed by glutamate-5-semialdehyde dehydrogenase: proA (MP3633_1355).
3. L-Glutamate 5-semialdehyde <=> (S)-1-Pyrroline-5-carboxylate. L-Glutamate 5-semialdehyde <=> (S)-1-Pyrroline-5-carboxylate + H2O (R03314). Non-enzymatic.
4. (S)-1-Pyrroline-5-carboxylate <=> L-Proline. L-Proline + NADP+ <=> (S)-1-Pyrroline-5-carboxylate + NADPH + H+ (R01251, EC 1.5.1.2). Catalysed by pyrroline-5-carboxylate reductase: MP3633_3428.

Proline degradation, proline => glutamate (module M00970, complete in this genome):
1. L-Proline => (S)-1-Pyrroline-5-carboxylate. L-Proline + Quinone <=> (S)-1-Pyrroline-5-carboxylate + Hydroquinone (R01253, EC 1.5.5.2). Catalysed by RHH-type transcriptional regulator, proline utilization regulon repressor / proline dehydrogenase / delta 1-pyrroline-5-carboxylate dehydrogenase: putA (MP3633_3769).
2. (S)-1-Pyrroline-5-carboxylate <=> L-Glutamate 5-semialdehyde. L-Glutamate 5-semialdehyde <=> (S)-1-Pyrroline-5-carboxylate + H2O (R03314). Non-enzymatic.
3. L-Glutamate 5-semialdehyde => L-Glutamate. L-Glutamate 5-semialdehyde + NADP+ + H2O <=> L-Glutamate + NADPH + H+ (R13148, EC 1.2.1.88). Catalysed by RHH-type transcriptional regulator, proline utilization regulon repressor / proline dehydrogenase / delta 1-pyrroline-5-carboxylate dehydrogenase: putA.

Further reactions:
- L-Arginine => Agmatine. L-Arginine <=> Agmatine + CO2 (R00566, EC 4.1.1.19). Catalysed by arginine decarboxylase: MP3633_1367.
- gamma-L-Glutamylputrescine => gamma-Glutamyl-gamma-aminobutyraldehyde. gamma-L-Glutamylputrescine + H2O + Oxygen <=> gamma-Glutamyl-gamma-aminobutyraldehyde + Ammonia + Hydrogen peroxide (R07415, EC 1.4.3.-). Catalysed by gamma-glutamylputrescine oxidase: MP3633_0005, MP3633_0011.
- (S)-1-Pyrroline-5-carboxylate <=> L-Proline. L-Proline + NAD+ <=> (S)-1-Pyrroline-5-carboxylate + NADH + H+ (R01248, EC 1.5.1.2). Catalysed by pyrroline-5-carboxylate reductase: MP3633_3428.
- L-Ornithine => Putrescine. L-Ornithine <=> Putrescine + CO2 (R00670, EC 4.1.1.17). Catalysed by ornithine decarboxylase: MP3633_1955.
- 4-Guanidinobutanamide => 4-Guanidinobutanoate. 4-Guanidinobutanamide + H2O <=> 4-Guanidinobutanoate + Ammonia (R03180, EC 3.5.1.4). Catalysed by amidase: MP3633_0325.
- 4-Guanidinobutanal => 4-Guanidinobutanoate. 4-Guanidinobutanal + NAD+ + H2O <=> 4-Guanidinobutanoate + NADH + H+ (R03177, EC 1.2.1.54). Catalysed by 4-guanidinobutyraldehyde dehydrogenase / NAD-dependent aldehyde dehydrogenase: MP3633_0006.
- Agmatine => N-Carbamoylputrescine. Agmatine + H2O <=> N-Carbamoylputrescine + Ammonia (R01416, EC 3.5.3.12). Catalysed by agmatine deiminase: MP3633_2555, MP3633_0008.
- N-Carbamoylputrescine => Putrescine. N-Carbamoylputrescine + H2O <=> Putrescine + CO2 + Ammonia (R01152, EC 3.5.1.53). Catalysed by N-carbamoylputrescine amidase: MP3633_0007, aguB (MP3633_1368).
- 4-Aminobutyraldehyde => 4-Aminobutanoate. 4-Aminobutyraldehyde + NAD+ + H2O <=> 4-Aminobutanoate + NADH + H+ (R02549, EC 1.2.1.-). Catalysed by 4-guanidinobutyraldehyde dehydrogenase / NAD-dependent aldehyde dehydrogenase: MP3633_0006.
- Carboxyspermidine => Spermidine. Carboxyspermidine <=> Spermidine + CO2 (R09081, EC 4.1.1.96). Catalysed by carboxynorspermidine decarboxylase: MP3633_2670.
- Creatinine => N-Methylhydantoin. Creatinine + H2O <=> N-Methylhydantoin + Ammonia (R02922, EC 3.5.4.21). Catalysed by cytosine/creatinine deaminase: MP3633_2463.
- L-Glutamate 5-semialdehyde => L-Glutamate. L-Glutamate 5-semialdehyde + NAD+ + H2O <=> L-Glutamate + NADH + H+ (R00245, EC 1.2.1.88). Catalysed by RHH-type transcriptional regulator, proline utilization regulon repressor / proline dehydrogenase / delta 1-pyrroline-5-carboxylate dehydrogenase: putA.
- (S)-1-Pyrroline-5-carboxylate => L-Glutamate. (S)-1-Pyrroline-5-carboxylate + NAD+ + 2 H2O <=> L-Glutamate + NADH + H+ (R00707, EC 1.2.1.88). Catalysed by RHH-type transcriptional regulator, proline utilization regulon repressor / proline dehydrogenase / delta 1-pyrroline-5-carboxylate dehydrogenase: putA.
- L-1-Pyrroline-3-hydroxy-5-carboxylate => Hydroxyproline. Hydroxyproline + NAD+ <=> L-1-Pyrroline-3-hydroxy-5-carboxylate + NADH + H+ (R03291, EC 1.5.1.2). Catalysed by pyrroline-5-carboxylate reductase: MP3633_3428.
- L-1-Pyrroline-3-hydroxy-5-carboxylate => Hydroxyproline. Hydroxyproline + NADP+ <=> L-1-Pyrroline-3-hydroxy-5-carboxylate + NADPH + H+ (R03293, EC 1.5.1.2). Catalysed by pyrroline-5-carboxylate reductase: MP3633_3428.
- L-4-Hydroxyglutamate semialdehyde => L-erythro-4-Hydroxyglutamate. L-erythro-4-Hydroxyglutamate + NADH + H+ <=> L-4-Hydroxyglutamate semialdehyde + NAD+ + H2O (R05051, EC 1.2.1.88). Catalysed by RHH-type transcriptional regulator, proline utilization regulon repressor / proline dehydrogenase / delta 1-pyrroline-5-carboxylate dehydrogenase: putA.
- L-erythro-4-Hydroxyglutamate => (4R)-4-Hydroxy-2-oxoglutarate. L-erythro-4-Hydroxyglutamate + 2-Oxoglutarate <=> (4R)-4-Hydroxy-2-oxoglutarate + L-Glutamate (R05052, EC 2.6.1.1). Catalysed by aspartate aminotransferase: MP3633_3455, MP3633_3781, MP3633_0783.
- L-1-Pyrroline-3-hydroxy-5-carboxylate => L-erythro-4-Hydroxyglutamate. L-1-Pyrroline-3-hydroxy-5-carboxylate + NAD+ + 2 H2O <=> L-erythro-4-Hydroxyglutamate + NADH + H+ (R04444, EC 1.2.1.88). Catalysed by RHH-type transcriptional regulator, proline utilization regulon repressor / proline dehydrogenase / delta 1-pyrroline-5-carboxylate dehydrogenase: putA.
- L-1-Pyrroline-3-hydroxy-5-carboxylate => L-erythro-4-Hydroxyglutamate. L-1-Pyrroline-3-hydroxy-5-carboxylate + NADP+ + 2 H2O <=> L-erythro-4-Hydroxyglutamate + NADPH + H+ (R04445, EC 1.2.1.88). Catalysed by RHH-type transcriptional regulator, proline utilization regulon repressor / proline dehydrogenase / delta 1-pyrroline-5-carboxylate dehydrogenase: putA.
- trans-3-Hydroxy-L-proline => 1-Pyrroline-2-carboxylate. trans-3-Hydroxy-L-proline <=> 1-Pyrroline-2-carboxylate + H2O (R04374, EC 4.2.1.77). Catalysed by trans-L-3-hydroxyproline dehydratase: MP3633_0051.
- Carboxynorspermidine => Norspermidine. Carboxynorspermidine <=> Norspermidine + CO2 (R09082, EC 4.1.1.96). Catalysed by carboxynorspermidine decarboxylase: MP3633_2670.

Modules complete in this genome:
- Proline biosynthesis, glutamate => proline (M00015)
- Arginine succinyltransferase pathway, arginine => glutamate (M00879)
- Proline degradation, proline => glutamate (M00970)
